EMBL GEMs Nonomuraea coxensis DSM 45129: Nucleotide Metabolism
Organism: Nonomuraea coxensis DSM 45129
3 reactions and 4 genes.
The model file names no subsystems; reactions are grouped by the subsystem or pathway that their identifiers have in BiGG, VMH, KEGG or MetaCyc, so a group may be only a fragment of its pathway.

- AMP + Inorganic triphosphate <=> ADP + Diphosphate in the cytosol. Adenylate kinase (Inorganic triphosphate) (EC 2.7.4.3), encoded by WP_020542290.1.
- ATP + Ammonium + UTP => ADP + CTP + 2 H+ + Phosphate in the cytosol. CTP synthase  NH3 (EC 6.3.4.2), encoded by WP_020547981.1 or WP_033407731.1.
- H+ + H2O + 5-Methylcytosine <=> Ammonium + Thymine in the cytosol. 5-Methylcytosine aminohydrolase (EC 3.5.4.1), encoded by WP_026214308.1.

Genes: WP_020542290.1, WP_020547981.1, WP_033407731.1, WP_026214308.1